One subsystem of AGORA2 Acetivibrio cellulolyticus CD2, a genome-scale metabolic model of Acetivibrio cellulolyticus CD2, version 2.01: 12 reactions and 15 genes.

1. 2-dehydro-3-deoxy-D-gluconate-6-phosphate, EC 4.1.2.14
   2-Dehydro-3-deoxy-D-gluconate 6-phosphate <-> Glyceraldehyde 3-phosphate + Pyruvate  (cytosol)
   Genes: ACECE_RS0214755 and ACECE_RS0214755

2. 2-Deoxy-D-ribose-5-phosphate acetaldehyde-lyase, EC 4.1.2.4
   2-deoxy-D-ribose 5-phosphate(2-) <-> Acetaldehyde + Glyceraldehyde 3-phosphate  (cytosol)
   Genes: ACECE_RS0205955

3. Transketolase, EC 2.2.1.1
   alpha-D-Ribose 5-phosphate + D-xylulose 5-phosphate(2-) <-> Glyceraldehyde 3-phosphate + Sedoheptulose 7-phosphate  (cytosol)
   Genes: (ACECE_RS0207060 or ACECE_RS0210540) or (ACECE_RS0207065 or ACECE_RS0210545)

4. Transketolase, EC 2.2.1.1
   D-Erythrose 4-phosphate + D-xylulose 5-phosphate(2-) <-> D-Fructose 6-phosphate + Glyceraldehyde 3-phosphate  (cytosol)
   Genes: (ACECE_RS0210540 or ACECE_RS0207060) or (ACECE_RS0210545 or ACECE_RS0207065)

5. ATPSedoheptulose 7-phosphate 1-phosphotransferase, EC 2.7.1.11
   ATP + Sedoheptulose 7-phosphate -> ADP + proton + Sedoheptulose 1,7-bisphosphate  (cytosol)
   Genes: ACECE_RS0212185 or ACECE_RS0223040 or ACECE_RS0214805

6. Sedoheptulose 1,7-bisphosphate D-glyceraldehyde-3-phosphate-lyase, EC 4.1.2.13
   Sedoheptulose 1,7-bisphosphate <-> Dihydroxyacetone phosphate + D-Erythrose 4-phosphate  (cytosol)
   Genes: ACECE_RS0214800

7. Phosphopentomutase, EC 5.4.2.-, 5.4.2.2, 5.4.2.7
   alpha-D-Ribose 1-phosphate <-> alpha-D-Ribose 5-phosphate  (cytosol)
   Genes: ACECE_RS0218375

8. Phosphoribosylpyrophosphate Synthetase, EC 2.7.6.1
   ATP + alpha-D-Ribose 5-phosphate <-> AMP + proton + 5-Phospho-alpha-D-ribose 1-diphosphate  (cytosol)
   Genes: ACECE_RS0207620

9. Ribose-5-Phosphate Isomerase, EC 5.3.1.6
   alpha-D-Ribose 5-phosphate <-> D-ribulose 5-phosphate(2-)  (cytosol)
   Genes: ACECE_RS0207800

10. Ribulose 5-Phosphate 3-Epimerase, EC 5.1.3.1
   D-ribulose 5-phosphate(2-) <-> D-xylulose 5-phosphate(2-)  (cytosol)
   Genes: ACECE_RS0224890

11. Xylulokinase, EC 2.7.1.17
   ATP + D-xylulose -> ADP + proton + D-xylulose 5-phosphate(2-)  (cytosol)
   Genes: ACECE_RS0205325

12. 2-Deoxy-D-Ribose 1-Phosphate 1, 5-Phosphomutase Ec:5.4.2.7
   2-Deoxy-D-ribose 1-phosphate <-> 2-deoxy-D-ribose 5-phosphate(2-)  (cytosol)
   Genes: ACECE_RS0218375

Genes: ACECE_RS0205955, ACECE_RS0214755, ACECE_RS0214800, ACECE_RS0212185, ACECE_RS0223040, ACECE_RS0214805, ACECE_RS0218375, ACECE_RS0207620, ACECE_RS0224890, ACECE_RS0207800, ACECE_RS0207060, ACECE_RS0210540, ACECE_RS0207065, ACECE_RS0210545, ACECE_RS0205325

Subsystem: Pentose phosphate pathway